MapMan bin: Cellular respiration > oxidative phosphorylation > NADH dehydrogenase complex > non-core modules > beta subcomplex > component NDUFB8/ASHI
Species: Chenopodium quinoa
Database: MapMan bin assignment (MapMan store resource 546)
Identifier: 2.4.1.4.2.7
Parent bin: Cellular respiration > oxidative phosphorylation > NADH dehydrogenase complex > non-core modules > beta subcomplex

Genes assigned to this bin (1):
- aur62007498-ra
